Lipoprotein biosynthesis (diacylglyceryl transfer) in Breznakibacter xylanolyticus

Class: Protein modification. Proteins placed by automatic annotation (unreviewed entries).

Member: phosphatidylglycerol--prolipoprotein diacylglyceryl transferase (EC 2.5.1.145). Genes: lgt (LX69_03343, A0A2W7MSU3)
  L-cysteinyl-[prolipoprotein] + a 1,2-diacyl-sn-glycero-3-phospho-(1'-sn-glycerol) = an S-1,2-diacyl-sn-glyceryl-L-cysteinyl-[prolipoprotein] + sn-glycerol 1-phosphate + H(+) [RHEA:56712]
